Pyrimidine metabolism - Streptomyces broussonetiae
KEGG pathway sbro00240
Organism: Streptomyces broussonetiae (Prokaryotes > Bacteria > Actinomycetota > Streptomyces)
The steps and any description are KEGG's general ones. This genome's genes are matched to them by orthology.
Only part of this genome's gene assignments is listed here.
Class: Metabolism > Nucleotide metabolism

Pyrimidine degradation, uracil => beta-alanine, thymine => 3-aminoisobutanoate (module M00046, partly present)
(1) Uracil <=> 5,6-Dihydrouracil. Reaction R00978 or R00977.
(2) 5,6-Dihydrouracil <=> 3-Ureidopropionate. 5,6-Dihydrouracil + H2O <=> 3-Ureidopropionate (R02269, EC 3.5.2.2). Catalysed by dihydropyrimidinase: hydA (GQF42_34330).
(3) 3-Ureidopropionate => beta-Alanine. 3-Ureidopropionate + H2O <=> beta-Alanine + CO2 + Ammonia (R00905, EC 3.5.1.6). Catalysed by beta-ureidopropionase: GQF42_34310, GQF42_34325; beta-ureidopropionase / N-carbamoyl-L-amino-acid hydrolase: GQF42_19015.
(4) New starting compound: Thymine <=> (R)-5,6-Dihydrothymine. Reaction R01415 or R11026.
(5) (R)-5,6-Dihydrothymine <=> (R)-3-Ureidoisobutyrate. (R)-5,6-Dihydrothymine + H2O <=> (R)-3-Ureidoisobutyrate (R03055, EC 3.5.2.2). Catalysed by dihydropyrimidinase: hydA.
(6) (R)-3-Ureidoisobutyrate => (R)-3-Amino-2-methylpropanoate. (R)-3-Ureidoisobutyrate + H2O <=> (R)-3-Amino-2-methylpropanoate + CO2 + Ammonia (R04666, EC 3.5.1.6). Catalysed by beta-ureidopropionase: GQF42_34310, GQF42_34325; beta-ureidopropionase / N-carbamoyl-L-amino-acid hydrolase: GQF42_19015.

Further reactions
* L-Glutamine => Carbamoyl phosphate. 2 ATP + L-Glutamine + HCO3- + H2O <=> 2 ADP + Orthophosphate + L-Glutamate + Carbamoyl phosphate (R00575, EC 6.3.5.5). Catalysed by carbamoyl-phosphate synthase large subunit: carB (GQF42_10000); carbamoyl-phosphate synthase small subunit: carA (GQF42_10005).
* Carbamoyl phosphate => N-Carbamoyl-L-aspartate. Carbamoyl phosphate + L-Aspartate <=> Orthophosphate + N-Carbamoyl-L-aspartate (R01397, EC 2.1.3.2). Catalysed by aspartate carbamoyltransferase catalytic subunit: GQF42_10020.
* Orotidine 5'-phosphate => UMP. Orotidine 5'-phosphate <=> UMP + CO2 (R00965, EC 4.1.1.23). Catalysed by orotidine-5'-phosphate decarboxylase: pyrF (GQF42_02235), pyrF (GQF42_09990).
* dTMP => dTDP. ATP + dTMP <=> ADP + dTDP (R02094, EC 2.7.4.9). Catalysed by dTMP kinase: GQF42_24505.
* Uracil => UMP. UMP + Diphosphate <=> Uracil + 5-Phospho-alpha-D-ribose 1-diphosphate (R00966, EC 2.4.2.9). Catalysed by pyrimidine operon attenuation protein / uracil phosphoribosyltransferase: pyrR (GQF42_10025).
* UMP => Uridine. UMP + H2O <=> Uridine + Orthophosphate (R00963, EC 3.1.3.5). Catalysed by 5'-nucleotidase: GQF42_10780; 5'-nucleotidase: GQF42_17910.
* dUMP => dUDP. ATP + dUMP <=> ADP + dUDP (R02098, EC 2.7.4.9). Catalysed by dTMP kinase: GQF42_24505.
* dUMP => Deoxyuridine. dUMP + H2O <=> Deoxyuridine + Orthophosphate (R02102, EC 3.1.3.5). Catalysed by 5'-nucleotidase: GQF42_10780; 5'-nucleotidase: GQF42_17910.
* Deoxyuridine => dUMP. ATP + Deoxyuridine <=> ADP + dUMP (R02099, EC 2.7.1.21). Catalysed by thymidine kinase: GQF42_31970.
* dTMP => Thymidine. dTMP + H2O <=> Thymidine + Orthophosphate (R01569, EC 3.1.3.5). Catalysed by 5'-nucleotidase: GQF42_10780; 5'-nucleotidase: GQF42_17910.
* Thymidine => dTMP. ATP + Thymidine <=> ADP + dTMP (R01567, EC 2.7.1.21). Catalysed by thymidine kinase: GQF42_31970.
* CMP => Cytidine. CMP + H2O <=> Cytidine + Orthophosphate (R00511, EC 3.1.3.5). Catalysed by 5'-nucleotidase: GQF42_10780; 5'-nucleotidase: GQF42_17910.
* dCMP => Deoxycytidine. dCMP + H2O <=> Deoxycytidine + Orthophosphate (R01664, EC 3.1.3.5). Catalysed by 5'-nucleotidase: GQF42_10780; 5'-nucleotidase: GQF42_17910.

Modules complete in this genome
* Pyrimidine deoxyribonucleotide biosynthesis, UDP => dTTP (M00938)
